Organism: Stakelama pacifica. Proteins placed by automatic annotation (unreviewed entries).

Sub-pathway: IMP from 5-formamido-1-(5-phospho-D-ribosyl)imidazole-4-carboxamide
Step 1 of 1: IMP cyclohydrolase (EC 3.5.4.10); phosphoribosylaminoimidazolecarboxamide formyltransferase (EC 2.1.2.3). Genes: purH (EV664_102351, A0A4R6FUY9)
  IMP + H2O = 5-formamido-1-(5-phospho-D-ribosyl)imidazole-4-carboxamide [RHEA:18445]
  (6R)-10-formyltetrahydrofolate + 5-amino-1-(5-phospho-beta-D-ribosyl)imidazole-4-carboxamide = 5-formamido-1-(5-phospho-D-ribosyl)imidazole-4-carboxamide + (6S)-5,6,7,8-tetrahydrofolate [RHEA:22192]

Sub-pathway: N(1)-(5-phospho-D-ribosyl)glycinamide from 5-phospho-alpha-D-ribose 1-diphosphate
Step 1 of 2: amidophosphoribosyltransferase (EC 2.4.2.14). Genes: purF (EV664_10178, A0A4R6FXI5)
  5-phospho-beta-D-ribosylamine + L-glutamate + diphosphate = 5-phospho-alpha-D-ribose 1-diphosphate + L-glutamine + H2O [RHEA:14905]
Step 2 of 2: phosphoribosylamine--glycine ligase (EC 6.3.4.13). Genes: purD (EV664_11360, A0A4R6FDP1)
  5-phospho-beta-D-ribosylamine + glycine + ATP = N(1)-(5-phospho-beta-D-ribosyl)glycinamide + ADP + phosphate + H(+) [RHEA:17453]

Sub-pathway: N(2)-formyl-N(1)-(5-phospho-D-ribosyl)glycinamide from N(1)-(5-phospho-D-ribosyl)glycinamide (10-formyl THF route)
Step 1 of 1: phosphoribosylglycinamide formyltransferase 1 (EC 2.1.2.2). Genes: purN (EV664_101337, A0A4R6FZD9)
  N(1)-(5-phospho-beta-D-ribosyl)glycinamide + (6R)-10-formyltetrahydrofolate = N(2)-formyl-N(1)-(5-phospho-beta-D-ribosyl)glycinamide + (6S)-5,6,7,8-tetrahydrofolate + H(+) [RHEA:15053]

Sub-pathway: 5-amino-1-(5-phospho-D-ribosyl)imidazole from N(2)-formyl-N(1)-(5-phospho-D-ribosyl)glycinamide
Step 1 of 2: phosphoribosylformylglycinamidine synthase (EC 6.3.5.3). Genes: purL (EV664_10959, A0A4R6FH17), purS (EV664_12412, A0A4V3BS27)
  N(2)-formyl-N(1)-(5-phospho-beta-D-ribosyl)glycinamide + L-glutamine + ATP + H2O = 2-formamido-N(1)-(5-O-phospho-beta-D-ribosyl)acetamidine + L-glutamate + ADP + phosphate + H(+) [RHEA:17129]
Step 1 of 2: phosphoribosylformylglycinamidine synthase (EC 6.3.5.3); glutaminase (EC 3.5.1.2). Genes: purQ (EV664_12411, A0A4R6FA26)
  N(2)-formyl-N(1)-(5-phospho-beta-D-ribosyl)glycinamide + L-glutamine + ATP + H2O = 2-formamido-N(1)-(5-O-phospho-beta-D-ribosyl)acetamidine + L-glutamate + ADP + phosphate + H(+) [RHEA:17129]
  L-glutamine + H2O = L-glutamate + NH4(+) [RHEA:15889]
Step 2 of 2: phosphoribosylformylglycinamidine cyclo-ligase (EC 6.3.3.1). Genes: purM (EV664_101336, A0A4R6FXN4)
  2-formamido-N(1)-(5-O-phospho-beta-D-ribosyl)acetamidine + ATP = 5-amino-1-(5-phospho-beta-D-ribosyl)imidazole + ADP + phosphate + H(+) [RHEA:23032]

Sub-pathway: 5-amino-1-(5-phospho-D-ribosyl)imidazole-4-carboxylate from 5-amino-1-(5-phospho-D-ribosyl)imidazole (N5-CAIR route)
Step 1 of 2: 5-(carboxyamino)imidazole ribonucleotide synthase (EC 6.3.4.18). Genes: purK (EV664_11333, A0A4R6FFT5)
  5-amino-1-(5-phospho-beta-D-ribosyl)imidazole + hydrogencarbonate + ATP = 5-carboxyamino-1-(5-phospho-D-ribosyl)imidazole + ADP + phosphate + 2 H(+) [RHEA:19317]
Step 2 of 2: 5-(carboxyamino)imidazole ribonucleotide mutase (EC 5.4.99.18). Genes: purE (EV664_11334, A0A4R6FDF4)
  5-carboxyamino-1-(5-phospho-D-ribosyl)imidazole + H(+) = 5-amino-1-(5-phospho-D-ribosyl)imidazole-4-carboxylate [RHEA:13193]

Sub-pathway: 5-amino-1-(5-phospho-D-ribosyl)imidazole-4-carboxamide from 5-amino-1-(5-phospho-D-ribosyl)imidazole-4-carboxylate
Step 1 of 2: phosphoribosylaminoimidazolesuccinocarboxamide synthase (EC 6.3.2.6). Genes: purC (EV664_12413, A0A4R6F9N5)
  5-amino-1-(5-phospho-D-ribosyl)imidazole-4-carboxylate + L-aspartate + ATP = (2S)-2-[5-amino-1-(5-phospho-beta-D-ribosyl)imidazole-4-carboxamido]succinate + ADP + phosphate + 2 H(+) [RHEA:22628]
Step 2 of 2: adenylosuccinate lyase (EC 4.3.2.2). Genes: EV664_104177 (A0A4R6FPZ2)
  N(6)-(1,2-dicarboxyethyl)-AMP = fumarate + AMP [RHEA:16853]
  (2S)-2-[5-amino-1-(5-phospho-beta-D-ribosyl)imidazole-4-carboxamido]succinate = 5-amino-1-(5-phospho-beta-D-ribosyl)imidazole-4-carboxamide + fumarate [RHEA:23920]

Pathway: IMP biosynthesis via de novo pathway (purine metabolism) in Stakelama pacifica.
